Organism: Lonicera japonica
Source: MapMan bin assignment (PLAZA 5.0)

Genes assigned to this bin (4):
Lj2P1238T36, Lj2P1239T175, Lj2P1237T81, Lj2P1239T100

MapMan bin: Photosynthesis > photophosphorylation > photosystem I > assembly and maintenance > assembly factor (YCF3)
Identifier: 1.1.4.3.3
Parent bin: Photosynthesis > photophosphorylation > photosystem I > assembly and maintenance
